Non-homologous end-joining - Rhizobium sp. Kim5
KEGG pathway rhk03450
Organism: Rhizobium sp. Kim5 (Prokaryotes > Bacteria > Alphaproteobacteria > Rhizobium)
The steps and any description are KEGG's general ones. This genome's genes are matched to them by orthology.
Class: Genetic Information Processing > Replication and repair

## Genes
  Kim5_CH00638: ATP-dependent DNA helicase Ku-type protein [K10979]
  Kim5_CH00639: ATP-dependent DNA helicase Ku-type protein [K10979]
  Kim5_PA00030: ATP-dependent DNA helicase Ku-type protein [K10979]
  Kim5_CH03768: ATP-dependent DNA helicase Ku-type protein [K10979]
  Kim5_CH03769: ATP-dependent DNA helicase Ku-type protein [K10979]
  Kim5_CH01181: ATP-dependent DNA ligase protein [K01971; EC 6.5.1.1]
  Kim5_CH00804: ATP-dependent DNA ligase protein [K01971; EC 6.5.1.1]
  Kim5_CH00884: ATP-dependent DNA ligase domain-containing protein [K01971; EC 6.5.1.1]
  Kim5_PA00315: ATP-dependent DNA ligase domain-containing protein [K01971; EC 6.5.1.1]
  Kim5_CH02926: ATP-dependent DNA ligase protein [K01971; EC 6.5.1.1]
  Kim5_PB00202: DNA polymerase LigD domain-containing protein [K01971; EC 6.5.1.1]
  Kim5_PC00578: ATP-dependent DNA ligase protein [K01971; EC 6.5.1.1]
